Organism: Streptomyces mexicanus. Proteins placed by automatic annotation (unreviewed entries).

Sub-pathway: sulfite from sulfate
Step 1 of 3: sulfate adenylyltransferase (EC 2.7.7.4). Genes: cysD (H1R13_31985, A0A7X1I6V8), cysD (H1R13_33760, A0A7X1LVT5)
  sulfate + ATP + H(+) = adenosine 5'-phosphosulfate + diphosphate [RHEA:18133]
Step 2 of 3: adenylyl-sulfate kinase (EC 2.7.1.25). Genes: cysC (H1R13_33765, A0A7X1I6M1), cysC (H1R13_31990, A0A7X1LU48)
  adenosine 5'-phosphosulfate + ATP = 3'-phosphoadenylyl sulfate + ADP + H(+) [RHEA:24152]

Pathway: hydrogen sulfide biosynthesis (sulfur metabolism) in Streptomyces mexicanus.
